Organism: Erythrobacter litoralis. Proteins placed by automatic annotation (unreviewed entries).

Member: ferredoxin:protochlorophyllide reductase (ATP-dependent) (EC 1.3.7.7). Genes: bchN (EH32_13770, A0A074MH82), bchB (EH32_13775, A0A074MJ73), chlL (EH32_13785, A0A074N4D6)
  chlorophyllide a + oxidized 2[4Fe-4S]-[ferredoxin] + 2 ADP + 2 phosphate = protochlorophyllide a + reduced 2[4Fe-4S]-[ferredoxin] + 2 ATP + 2 H2O [RHEA:28202]
Member: magnesium-protoporphyrin IX monomethyl ester (oxidative) cyclase (EC 1.14.13.81). Genes: acsF (EH32_13820, A0A074MH93)
  Mg-protoporphyrin IX 13-monomethyl ester + 3 NADPH + 3 O2 + 2 H(+) = 3,8-divinyl protochlorophyllide a + 3 NADP(+) + 5 H2O [RHEA:33235]

Pathway: bacteriochlorophyll biosynthesis (light-independent) (porphyrin-containing compound metabolism) in Erythrobacter litoralis.
